AGORA2 Eubacterium hallii L2 7: Phenylalanine metabolism
Organism: Eubacterium hallii L2 7
11 reactions and 15 genes.

1. L-Arogenate hydro-lyase, EC 4.2.1.51
   L-Arogenate + proton -> Carbon dioxide + Water + L-phenylalanine  (cytosol)
   Genes: g.1364.peg.2831

2. Phenylalanine Transaminase, EC 2.6.1.1, 2.6.1.42, 2.6.1.5, 2.6.1.57, 2.6.1.58, 2.6.1.9
   2-Oxoglutarate + L-phenylalanine <-> L-glutamate + keto-phenylpyruvate  (cytosol)
   Genes: (g.1364.peg.885 or g.1364.peg.2151) or (g.1364.peg.410 and unknown gene)

3. 3-deoxy-D-arabino-heptulosonate 7-phosphate synthetase, EC 4.1.2.15
   D-Erythrose 4-phosphate + Water + Phosphoenolpyruvate -> 2-Dehydro-3-deoxy-D-arabino-heptonate 7-phosphate + hydrogenphosphate  (cytosol)
   Genes: unknown genes and g.1364.peg.2409

4. 3-dehydroquinate synthase, EC 4.2.3.4
   2-Dehydro-3-deoxy-D-arabino-heptonate 7-phosphate -> 3-Dehydroquinate + hydrogenphosphate  (cytosol)
   Genes: g.1364.peg.996

5. 3-dehydroquinate dehydratase, irreversible, EC 4.2.1.10
   3-Dehydroquinate -> 3-Dehydroshikimate + Water  (cytosol)
   Genes: g.1364.peg.480

6. shikimate dehydrogenase, EC 1.1.1.25
   3-Dehydroshikimate + proton + Nicotinamide adenine dinucleotide phosphate - reduced <-> Nicotinamide adenine dinucleotide phosphate + Shikimate  (cytosol)
   Genes: g.1364.peg.1140 or (g.1364.peg.418 or g.1364.peg.2794 or g.1364.peg.2549)

7. shikimate kinase, EC 2.7.1.71
   ATP + Shikimate -> ADP + proton + Shikimate 5-phosphate  (cytosol)
   Genes: g.1364.peg.1453 or g.1364.peg.583

8. 3-phosphoshikimate 1-carboxyvinyltransferase, EC 2.5.1.19
   Phosphoenolpyruvate + Shikimate 5-phosphate <-> 5-O-(1-Carboxyvinyl)-3-phosphoshikimate + hydrogenphosphate  (cytosol)

9. chorismate synthase, EC 4.2.3.5
   5-O-(1-Carboxyvinyl)-3-phosphoshikimate -> chorismate + hydrogenphosphate  (cytosol)
   Genes: g.1364.peg.836

10. L-arogenate:2-oxoglutarate aminotransferase, EC 2.6.1.57
   L-Arogenate + Oxaloacetate <-> L-aspartate + Prephenate  (cytosol)
   Genes: g.1364.peg.885 or g.1364.peg.2151

11. prephenate dehydratase, EC 4.2.1.51
   proton + Prephenate -> Carbon dioxide + Water + keto-phenylpyruvate  (cytosol)
   Genes: g.1364.peg.50 or g.1364.peg.2831

Genes: g.1364.peg.2831, g.1364.peg.836, g.1364.peg.2409, g.1364.peg.996, g.1364.peg.480, g.1364.peg.885, g.1364.peg.2151, g.1364.peg.410, g.1364.peg.50, g.1364.peg.1140, g.1364.peg.418, g.1364.peg.2794, g.1364.peg.2549, g.1364.peg.1453, g.1364.peg.583